Carbon fixation in photosynthetic organisms - Stenotrophomonas geniculata
KEGG pathway sgen00710
Organism: Stenotrophomonas geniculata (Prokaryotes > Bacteria > other Gammaproteobacteria > Stenotrophomonas)
Projected from a reference pathway through KEGG orthologs, so not all of it need apply to this organism.
Class: Metabolism > Energy metabolism

## CAM (Crassulacean acid metabolism), dark (module M00168, complete in this genome)
1. Phosphoenolpyruvate + CO2 => Oxaloacetate. Orthophosphate + Oxaloacetate <=> H2O + Phosphoenolpyruvate + CO2 (R00345, EC 4.1.1.31). Catalysed by phosphoenolpyruvate carboxylase: ppc (RKE57_03040).
2. Oxaloacetate => (S)-Malate. (S)-Malate + NAD+ <=> Oxaloacetate + NADH + H+ (R00342, EC 1.1.1.37). Catalysed by malate dehydrogenase: RKE57_03820.

## Reductive pentose phosphate cycle (Calvin cycle) (module M00165, partly present)
1. CO2 + D-Ribulose 1,5-bisphosphate => 3-Phospho-D-glycerate. Reaction R00024. No gene is listed for this step.
2. 3-Phospho-D-glycerate => 3-Phospho-D-glyceroyl phosphate. ATP + 3-Phospho-D-glycerate <=> ADP + 3-Phospho-D-glyceroyl phosphate (R01512, EC 2.7.2.3). Catalysed by phosphoglycerate kinase: RKE57_16790.
3. 3-Phospho-D-glyceroyl phosphate => D-Glyceraldehyde 3-phosphate. D-Glyceraldehyde 3-phosphate + Orthophosphate + NAD+ <=> 3-Phospho-D-glyceroyl phosphate + NADH + H+ (R01061, EC 1.2.1.12). Catalysed by glyceraldehyde 3-phosphate dehydrogenase (phosphorylating): gap (RKE57_16805).
4. D-Glyceraldehyde 3-phosphate <=> Glycerone phosphate (R01015, EC 5.3.1.1). Catalysed by triosephosphate isomerase (TIM): tpiA (RKE57_14820).
5. D-Glyceraldehyde 3-phosphate + Glycerone phosphate => D-Fructose 1,6-bisphosphate. D-Fructose 1,6-bisphosphate <=> Glycerone phosphate + D-Glyceraldehyde 3-phosphate (R01068, EC 4.1.2.13). Catalysed by fructose-bisphosphate aldolase, class I: RKE57_16775.
6. D-Fructose 1,6-bisphosphate => D-Fructose 6-phosphate. D-Fructose 1,6-bisphosphate + H2O <=> D-Fructose 6-phosphate + Orthophosphate (R00762, EC 3.1.3.11). Catalysed by fructose-1,6-bisphosphatase I: RKE57_21245.
7. D-Fructose 6-phosphate + D-Glyceraldehyde 3-phosphate <=> D-Erythrose 4-phosphate + D-Xylulose 5-phosphate (R01067, EC 2.2.1.1). Catalysed by transketolase: tkt (RKE57_16860).
8. D-Erythrose 4-phosphate + Glycerone phosphate => Sedoheptulose 1,7-bisphosphate. Sedoheptulose 1,7-bisphosphate <=> Glycerone phosphate + D-Erythrose 4-phosphate (R01829, EC 4.1.2.13). Catalysed by fructose-bisphosphate aldolase, class I: RKE57_16775.
9. From the product of step 7: D-Erythrose 4-phosphate + D-Fructose 6-phosphate => Sedoheptulose 7-phosphate + D-Glyceraldehyde 3-phosphate. Sedoheptulose 7-phosphate + D-Glyceraldehyde 3-phosphate <=> D-Erythrose 4-phosphate + D-Fructose 6-phosphate (R08575, EC 2.2.1.2). Catalysed by transaldolase: RKE57_03315.
10. From the product of step 8: Sedoheptulose 1,7-bisphosphate => Sedoheptulose 7-phosphate. Reaction R01845. No gene is listed for this step.
11. Sedoheptulose 7-phosphate + D-Glyceraldehyde 3-phosphate <=> D-Ribose 5-phosphate + D-Xylulose 5-phosphate (R01641, EC 2.2.1.1). Catalysed by transketolase: tkt.
12. D-Ribose 5-phosphate <=> D-Ribulose 5-phosphate (R01056, EC 5.3.1.6). Catalysed by ribose 5-phosphate isomerase A: rpiA (RKE57_17130).
13. From the product of step 11: D-Xylulose 5-phosphate => D-Ribulose 5-phosphate. D-Ribulose 5-phosphate <=> D-Xylulose 5-phosphate (R01529, EC 5.1.3.1). Catalysed by ribulose-phosphate 3-epimerase: rpe (RKE57_19335).
14. D-Ribulose 5-phosphate => D-Ribulose 1,5-bisphosphate. Reaction R01523. No gene is listed for this step.

## Further reactions
  (S)-Malate <=> Pyruvate + CO2. (S)-Malate + NADP+ <=> Pyruvate + CO2 + NADPH + H+ (R00216, EC 1.1.1.40). Catalysed by malate dehydrogenase (oxaloacetate-decarboxylating)(NADP+): RKE57_17475.

## Modules complete in this genome
  CAM (Crassulacean acid metabolism), dark (M00168)
